Organism: Camptotheca acuminata
Source: CacuminataCyc enzyme list, placed on PMN pathways by enzyme name (computationally predicted pathway/genome database)

Reaction steps:
1. 4 H2O + GTP => 3 H+ + 2 phosphate + 2,5-diamino-6-(5-phospho-D-ribosylamino)pyrimidin-4(3H)-one + formate (EC 3.5.4.25)
   enzyme: GTP cyclohydrolase II, encoded by CACGENE11122, CACGENE12475, CACGENE00928, CACGENE20356, CACGENE04256
2. H+ + H2O + 2,5-diamino-6-(5-phospho-D-ribosylamino)pyrimidin-4(3H)-one => 5-amino-6-(5-phospho-D-ribosylamino)uracil + ammonium (EC 3.5.4.26)
   enzyme: diaminohydroxyphosphoribosylaminopyrimidine deaminase, encoded by CACGENE06584
3. 5-amino-6-(5-phospho-D-ribosylamino)uracil + NADPH + H+ => 5-amino-6-(5-phospho-D-ribitylamino)uracil + NADP+ (EC 1.1.1.193)
   enzyme: 5-amino-6-(5-phosphoribosylamino)uracil reductase, encoded by CACGENE09397
4. 5-amino-6-(5-phospho-D-ribitylamino)uracil + H2O => 5-amino-6-(D-ribitylamino)uracil + phosphate (EC 3.1.3.104)
   enzyme: 5-amino-6-(5-phospho-D-ribitylamino)uracil phosphatase, encoded by CACGENE26458, CACGENE14643, CACGENE00018, CACGENE23147
5. D-ribulose 5-phosphate => H+ + formate + 1-deoxy-L-glycero-tetrulose 4-phosphate (EC 4.1.99.12)
   enzyme: 3,4-dihydroxy-2-butanone-4-phosphate synthase, encoded by CACGENE12475
6. 5-amino-6-(D-ribitylamino)uracil + 1-deoxy-L-glycero-tetrulose 4-phosphate => H+ + 6,7-dimethyl-8-(1-D-ribityl)lumazine + phosphate + 2 H2O (EC 2.5.1.78)
   enzyme: 6,7-dimethyl-8-ribityllumazine synthase, encoded by CACGENE12496
   follows step 4
7. H+ + 2 6,7-dimethyl-8-(1-D-ribityl)lumazine => 5-amino-6-(D-ribitylamino)uracil + riboflavin (EC 2.5.1.9)
   enzyme: riboflavin synthase, encoded by CACGENE16514
8. ATP + riboflavin => FMN + ADP + H+ (EC 2.7.1.26)
   enzyme: riboflavin kinase, encoded by CACGENE14054, CACGENE16078
9. FMN + ATP + H+ <=> FAD + diphosphate (EC 2.7.7.2)
   enzyme: FMN adenylyltransferase, encoded by CACGENE16233, CACGENE23630

Genes (17): CACGENE11122, CACGENE12475, CACGENE00928, CACGENE20356, CACGENE04256, CACGENE06584, CACGENE09397, CACGENE26458, CACGENE14643, CACGENE00018, CACGENE23147, CACGENE12496, CACGENE16514, CACGENE14054, CACGENE16078, CACGENE16233, CACGENE23630

This is the pathway flavin biosynthesis I (bacteria and plants)

Identifier: RIBOSYN2-PWY
Synonyms: riboflavin, FMN and FAD biosynthesis; vitamin B2 biosynthesis
Pathway class: Flavin Biosynthesis
Evidence in the reference record: experimental

Summary (from the reference record of this pathway):
General background: Riboflavin (vitamin B2) is produced exclusively in microorganisms and plants and has to be taken up by humans through their diet. In addition, a large amount of riboflavin is manufactured biotechnically to satisfy the need for this vitamin in human and animal nutrition and as a food colorant [PMID 16010344]. Riboflavin is the precursor for the flavocoenzymes FMN and FAD which constitute essential cofactors in crucial life processes in all organisms such as electron transport, photosynthesis, fatty acid oxidation and vitamin metabolism [PMID 16183635]. About the pathway: The biosynthesis of riboflavin is fed by two branches and is built from one molecule of GTP and two molecules of ribulose 5-phosphate. The first committed step in the pathway is catalyzed by GTP cyclohydrolase II which is a bifunctional enzyme also expressing 3,4-dihydroxy-2-butanone 4-phosphate synthase activity. Therefore the enzyme catalyzes the first steps in both branches, i.e. the formation of the pyrimidine and of the carbohydrate from GTP and ribulose-5-phosphate, respectively [PMID 7642114] [PMID 10783978]. The deamination of the reaction product 2,5-diamino-6-ribosylamino-4(3H)-pyrimidinone 5'-phosphate to form 5-amino-6-ribosylamino-2,4(1H,3H)-pyrimidinedione 5'-phosphate is carried out by diaminohydroxyphosphoribosylaminopyrimidine deaminase which activity has been demonstrated in Arabidopsis thaliana [PMID 15208317]. The further metabolization to 5-amino-6-ribitylamino-2,4(1H,3H)-pyrimidinedione occurs by the consecutive action of a reductase and a phosphatase which both have not yet been identified in Arabidopsis. The condensation of that pyrimidine derivative with 3,4-dihydroxy-2-butanone-4-phosphate (from the ribulose 5-phosphate branch) to afford 6,7-dimethyl-8-ribityllumazine is carried out by 6,7-dimethyl-8-ribityllumazine (DMRL) synthase [PMID 10419541], an enzyme with a complex structure of 60 identical 16.5-kDa subunits [PMID 10595538]. The following dismutation of 6,7-dimethyl-8-ribityllumazine to form riboflavin is catalyzed by riboflavin synthase. The dismutation side-product 5-amino-6-ribitylamino-2,4(1H,3H)-pyrimidinedione is than recycled and fed back to the riboflavin biosynthetic route [PMID 15927885]. Beyond the scope of riboflavin biosynthesis the formation of the flavocoenzymes FMN and FAD is catalyzed by two phosphotransferases, i.e. riboflavin kinase and FMN adenylyltransferase, respectively. The former enzyme has been identified and characterized in Arabidopsis actually demonstrating the bifunctional nature of the enzyme as riboflavin synthase/FMN hydrolase [PMID 16183635].
